Clusters of the STRING functional association network
Organism: Citrus sinensis

Eukaryotic 43S preinitiation complex: A0A067DMG6, A0A067DQJ8, A0A067DZN2, A0A067E325, A0A067EUF0, A0A067EXL4, A0A067FGY4, A0A067FIZ6, A0A067FTY0, A0A067FZM4, A0A067G0R8, A0A067GEB8, A0A067GKL0, A0A067GPW0, A0A067GWE7, A0A067H5J7
Monothiol glutaredoxin-related, and BolA protein: A0A067D3Z7, A0A067E9W3, A0A067ECG4, A0A067EGG4, A0A067EGH2, A0A067F0K3, A0A067F705, A0A067FJR4, A0A067G8M8, A0A067GZG0
BolA protein, and Glutaredoxin, PICOT-like: A0A067D3Z7, A0A067E9W3, A0A067F0K3, A0A067F705, A0A067FJR4
Mixed, incl. MIP18 family, and CIA complex: A0A067DKF5, A0A067DTW6, A0A067ED41, A0A067EIC7, A0A067ENX3, A0A067ETJ9, A0A067G3W9, A0A067GFT3, A0A067GII3, A0A067GIQ5
CIA complex, and MIP18 family: A0A067ED41, A0A067ETJ9, A0A067G3W9, A0A067GFT3, A0A067GII3
Eukaryotic 43S preinitiation complex: A0A067DMG6, A0A067E325, A0A067EXL4, A0A067FGY4, A0A067FIZ6, A0A067FTY0, A0A067G0R8, A0A067GEB8, A0A067GKL0, A0A067GWE7
Mo-molybdopterin cofactor sulfurase activity, and tRNA threonylcarbamoyladenosine dehydratase: A0A067DWE0, A0A067E606, A0A067EI94, NSY, A0A067F2N5, A0A067GT88
Lipoic acid metabolism, and Biotin metabolic process: LIP1, A0A067DRN5, A0A067DS14, A0A067E420, A0A067E7V7, A0A067EZT4, A0A067FGX5, A0A067FQ08, A0A067GAP8, A0A067GIU9, A0A067GM16, LIP1P, A0A067GXQ0
Eukaryotic 43S preinitiation complex: A0A067E325, A0A067FGY4, A0A067FIZ6, A0A067FTY0, A0A067GKL0
Lipoic acid metabolism: LIP1, A0A067EZT4, A0A067GAP8, LIP1P, A0A067GXQ0
Biotin metabolic process: A0A067DRN5, A0A067DS14, A0A067E420, A0A067E7V7, A0A067FGX5, A0A067GM16
Molybdenum cofactor biosynthesis, and Cellular response to nitrate: A0A067D608, A0A067DIE5, A0A067DVK0, A0A067E1C0, A0A067E464, A0A067E8U9, A0A067EI79, A0A067EI84, A0A067EK96, A0A067EV01, A0A067EVK7, A0A067EXB3, A0A067EYQ6, A0A067F2S3, A0A067F9T9, A0A067FJW6, A0A067GPK1, A0A067GQ34, A0A067GZP3, A0A067H6D9
Molybdenum cofactor biosynthesis: A0A067DVK0, A0A067E1C0, A0A067E464, A0A067E8U9, A0A067EI79, A0A067EI84, A0A067EK96, A0A067EV01, A0A067F2S3, A0A067FJW6, A0A067H6D9
Molybdopterin synthase complex, and Molybdopterin molybdotransferase activity: A0A067DVK0, A0A067E1C0, A0A067E464, A0A067EV01, A0A067FJW6, A0A067H6D9
Nitrate reductase (NADH) activity, and Cellular response to nitrate: A0A067D608, A0A067EXB3, A0A067F9T9, A0A067GPK1, A0A067GQ34, A0A067GZP3
Respirasome, and Plastoquinol--plastocyanin reductase activity: A0A067D1R0, A0A067D6B2, A0A067D985, A0A067DI46, A0A067DM42, A0A067DNL7, A0A067DSL7, A0A067DTS1, A0A067DVL7, A0A067DWA5, A0A067DWE1, A0A067E081, A0A067E1W2, A0A067E5Y3, A0A067E858, A0A067E9H0, A0A067ED08, A0A067EF84, A0A067EGV1, A0A067ELA9, A0A067ELF6, A0A067ENS1, A0A067EP06, A0A067EPB1, A0A067EPF1, A0A067EPF6, A0A067EPQ8, A0A067EPS1, A0A067EQA3, A0A067EX70, A0A067EXL1, A0A067EXZ8, A0A067F1B1, A0A067F2K1, A0A067F582, A0A067F5T1, A0A067FCI8, A0A067FDZ6, A0A067FGN4, A0A067FMD1, A0A067FMG8, A0A067FZE4, A0A067G528, A0A067GBL5, A0A067GFZ3, A0A067GHY9, A0A067GJF1, A0A067GJQ5, A0A067GK59, A0A067GLN8, A0A067GN17, A0A067GS29, A0A067GTE7, A0A067GU56, A0A067H0N5, A0A067H396, A0A067H3B5, A0A067H828, A0A067H8E5
Complex I biogenesis, and Cytochrome complex: A0A067D1R0, A0A067D6B2, A0A067D985, A0A067DI46, A0A067DM42, A0A067DNL7, A0A067DSL7, A0A067DVL7, A0A067DWA5, A0A067DWE1, A0A067E081, A0A067E1W2, A0A067E5Y3, A0A067E858, A0A067ED08, A0A067EF84, A0A067EGV1, A0A067ELA9, A0A067ELF6, A0A067ENS1, A0A067EP06, A0A067EPB1, A0A067EPF6, A0A067EPQ8, A0A067EPS1, A0A067EQA3, A0A067EXL1, A0A067EXZ8, A0A067F1B1, A0A067F2K1, A0A067F582, A0A067F5T1, A0A067FDZ6, A0A067FGN4, A0A067FMD1, A0A067FMG8, A0A067FZE4, A0A067GFZ3, A0A067GHY9, A0A067GJF1, A0A067GJQ5, A0A067GK59, A0A067GLN8, A0A067GN17, A0A067GS29, A0A067GTE7, A0A067GU56, A0A067H0N5, A0A067H396, A0A067H3B5, A0A067H828, A0A067H8E5
Complex I biogenesis, and Cytochrome complex: A0A067D1R0, A0A067D6B2, A0A067D985, A0A067DI46, A0A067DM42, A0A067DNL7, A0A067DSL7, A0A067DVL7, A0A067DWA5, A0A067DWE1, A0A067E081, A0A067E1W2, A0A067E5Y3, A0A067EF84, A0A067EGV1, A0A067ELF6, A0A067ENS1, A0A067EP06, A0A067EPB1, A0A067EPF6, A0A067EPQ8, A0A067EQA3, A0A067EXL1, A0A067F1B1, A0A067F2K1, A0A067F582, A0A067F5T1, A0A067FDZ6, A0A067FGN4, A0A067FMD1, A0A067FMG8, A0A067FZE4, A0A067GFZ3, A0A067GHY9, A0A067GJF1, A0A067GJQ5, A0A067GK59, A0A067GLN8, A0A067GN17, A0A067GS29, A0A067GTE7, A0A067H0N5, A0A067H396, A0A067H3B5, A0A067H828, A0A067H8E5
Complex I biogenesis, and Cytochrome complex: A0A067D1R0, A0A067D6B2, A0A067D985, A0A067DI46, A0A067DM42, A0A067DNL7, A0A067DSL7, A0A067DVL7, A0A067DWA5, A0A067DWE1, A0A067E081, A0A067E1W2, A0A067E5Y3, A0A067EF84, A0A067ELF6, A0A067ENS1, A0A067EP06, A0A067EPB1, A0A067EPQ8, A0A067EXL1, A0A067F1B1, A0A067F2K1, A0A067F582, A0A067F5T1, A0A067FDZ6, A0A067FGN4, A0A067FMD1, A0A067FMG8, A0A067FZE4, A0A067GHY9, A0A067GJF1, A0A067GJQ5, A0A067GK59, A0A067GLN8, A0A067GN17, A0A067GS29, A0A067GTE7, A0A067H396, A0A067H828, A0A067H8E5
NADH dehydrogenase (ubiquinone) activity, and Cytochrome complex: A0A067D6B2, A0A067D985, A0A067DI46, A0A067DM42, A0A067DNL7, A0A067DSL7, A0A067DVL7, A0A067E081, A0A067E1W2, A0A067E5Y3, A0A067EF84, A0A067ELF6, A0A067ENS1, A0A067EPB1, A0A067EPQ8, A0A067EXL1, A0A067F1B1, A0A067F2K1, A0A067F582, A0A067F5T1, A0A067FDZ6, A0A067FGN4, A0A067FMD1, A0A067FMG8, A0A067FZE4, A0A067GHY9, A0A067GJF1, A0A067GK59, A0A067GN17, A0A067GS29, A0A067GTE7, A0A067H828, A0A067H8E5
NADH dehydrogenase (ubiquinone) activity, and ubiquinone-6 metabolic process: A0A067D6B2, A0A067D985, A0A067DM42, A0A067DVL7, A0A067E081, A0A067E1W2, A0A067EF84, A0A067ENS1, A0A067EPB1, A0A067EXL1, A0A067F2K1, A0A067F582, A0A067F5T1, A0A067FMD1, A0A067GHY9, A0A067GK59, A0A067GTE7
NADH dehydrogenase (ubiquinone) activity, and ubiquinone-6 metabolic process: A0A067D6B2, A0A067D985, A0A067E081, A0A067E1W2, A0A067EF84, A0A067EPB1, A0A067EXL1, A0A067F2K1, A0A067F582, A0A067F5T1, A0A067GHY9, A0A067GTE7
NADH dehydrogenase (ubiquinone) activity: A0A067E1W2, A0A067EF84, A0A067EPB1, A0A067EXL1, A0A067F2K1, A0A067F5T1, A0A067GHY9
Cytochrome complex: A0A067DI46, A0A067DNL7, A0A067DSL7, A0A067E5Y3, A0A067ELF6, A0A067EPQ8, A0A067FDZ6, A0A067FGN4, A0A067FZE4, A0A067GJF1, A0A067GN17, A0A067H828
Cytochrome complex: A0A067DI46, A0A067DSL7, A0A067ELF6, A0A067EPQ8, A0A067FGN4, A0A067GJF1, A0A067H828
Mixed, incl. Mitochondrial electron transport, ubiquinol to cytochrome c, and Rieske iron-sulphur protein: A0A067DTS1, A0A067E9H0, A0A067EPF1, A0A067EX70, A0A067FCI8, A0A067G528, A0A067GBL5
NADH dehydrogenase complex, and Gamma carbonic anhydrase-like: A0A067D3S0, A0A067DAZ0, A0A067DBS5, A0A067DRW4, A0A067E6H6, A0A067ETP5, A0A067EW11, A0A067F5R7, A0A067F5S0, A0A067F773, A0A067FJP2, A0A067FM13, A0A067FMI5, A0A067FNU7, A0A067FQL4, A0A067FUA4, A0A067GFT0, A0A067GPI2, A0A067GQK0, A0A067GY14, A0A067H240, A0A067HF49
NADH dehydrogenase complex: A0A067D3S0, A0A067DAZ0, A0A067DBS5, A0A067DRW4, A0A067E6H6, A0A067EW11, A0A067F5S0, A0A067F773, A0A067FM13, A0A067FMI5, A0A067FNU7, A0A067FQL4, A0A067GFT0, A0A067GPI2, A0A067GQK0, A0A067H240, A0A067HF49
NADH dehydrogenase complex: A0A067DBS5, A0A067E6H6, A0A067EW11, A0A067F773, A0A067FNU7, A0A067FQL4, A0A067GFT0, A0A067GPI2, A0A067GQK0, A0A067H240, A0A067HF49
Mixed, incl. At2g27730-like, and NADH dehydrogenase [ubiquinone] 1 beta subcomplex subunit 3: A0A067DBS5, A0A067EW11, A0A067FNU7, A0A067GFT0, A0A067GQK0
NADH dehydrogenase complex: A0A067E6H6, A0A067FQL4, A0A067GPI2, A0A067H240, A0A067HF49
Eukaryotic translation initiation factor SUI1, and Translation initiation factor 1A (eIF-1A), conserved site: A0A067EP29, A0A067EWT9, A0A067F156, A0A067FHT1, A0A067HET0
Mitochondrial respiratory chain complex I assembly: A0A067DNL9, A0A067DVZ8, A0A067DZI9, A0A067F5U1, A0A067GAD2, A0A067H377
Proton channel activity, and HDMs demethylate histones: A0A067DKE0, A0A067DNE7, A0A067DNR3, A0A067DSI0, A0A067E3V1, A0A067E7L3, A0A067E7Q1, A0A067ECC5, A0A067F2V9, A0A067F4A5, A0A067F9F0, A0A067FED3, A0A067FEZ8, A0A067FF73, A0A067FI20, A0A067FMW0, A0A067FUW1, A0A067FZS9, A0A067G976, A0A067G982, A0A067GEB9, A0A067GEC6, A0A067GL45, A0A067GSG0, A0A067H747, A0A067H8B2, A0A067HC41, A0A067HF99
Proton channel activity, and Zinc finger, C5HC2-type: A0A067DKE0, A0A067E3V1, A0A067E7L3, A0A067E7Q1, A0A067ECC5, A0A067F2V9, A0A067F4A5, A0A067F9F0, A0A067FED3, A0A067FEZ8, A0A067FF73, A0A067FI20, A0A067FMW0, A0A067FUW1, A0A067FZS9, A0A067GEB9, A0A067GEC6, A0A067GSG0, A0A067H747, A0A067H8B2, A0A067HC41, A0A067HF99
Proton-transporting ATP synthase complex, catalytic core F(1), and V-ATPase proteolipid subunit: A0A067DKE0, A0A067E3V1, A0A067ECC5, A0A067F9F0, A0A067FED3, A0A067FEZ8, A0A067FF73, A0A067FI20, A0A067FMW0, A0A067FUW1, A0A067GEB9, A0A067GEC6, A0A067GSG0, A0A067H747, A0A067H8B2, A0A067HC41, A0A067HF99
Proton-transporting ATP synthase complex, catalytic core F(1): A0A067ECC5, A0A067F9F0, A0A067FED3, A0A067FEZ8, A0A067FMW0, A0A067FUW1, A0A067GSG0, A0A067H747, A0A067H8B2, A0A067HC41, A0A067HF99
Proton-transporting ATP synthase complex, catalytic core F(1): A0A067ECC5, A0A067F9F0, A0A067FEZ8, A0A067GSG0, A0A067H8B2, A0A067HF99
Proton-transporting ATP synthase complex, catalytic core F(1): A0A067FED3, A0A067FMW0, A0A067FUW1, A0A067H747, A0A067HC41
Proton-transporting ATP synthase complex, catalytic core F(1): A0A067DKE0, A0A067E3V1, A0A067FF73, A0A067FI20, A0A067GEC6
